matairesinol biosynthesis

Organism: Zea mays CML228
Source: MaizeGDB_E2P2_CML228 E2P2 pathway table (computationally predicted pathway/genome database)

Steps:
1. 2 coniferyl alcohol + hydrogen peroxide => 2 coniferyl alcohol radical + 2 H2O (EC 1.11.1.7; RXN-17352)
   enzyme: peroxidase, encoded by Zm00022ab001750, Zm00022ab004470, Zm00022ab009880, Zm00022ab009890, Zm00022ab009900, Zm00022ab017690, Zm00022ab017710, Zm00022ab017720, Zm00022ab017730, Zm00022ab017740, Zm00022ab020540, Zm00022ab021410, Zm00022ab021780, Zm00022ab023770, Zm00022ab026250, Zm00022ab026490, Zm00022ab037230, Zm00022ab043560, Zm00022ab043580, Zm00022ab043590, Zm00022ab047690, Zm00022ab058620, Zm00022ab058640, Zm00022ab068250, Zm00022ab068660, Zm00022ab076680, Zm00022ab076690, Zm00022ab076700, Zm00022ab076720, Zm00022ab080860, Zm00022ab083590, Zm00022ab089700, Zm00022ab096490, Zm00022ab103340, Zm00022ab111250, Zm00022ab111260, Zm00022ab111270, Zm00022ab112770, Zm00022ab112790, Zm00022ab119520, Zm00022ab129440, Zm00022ab129750, Zm00022ab131490, Zm00022ab131500, Zm00022ab131520, Zm00022ab132540, Zm00022ab132560, Zm00022ab140210, Zm00022ab141760, Zm00022ab141780, Zm00022ab152600, Zm00022ab158890, Zm00022ab170160, Zm00022ab182760, Zm00022ab182770, Zm00022ab197330, Zm00022ab197830, Zm00022ab207600, Zm00022ab210250, Zm00022ab216800, Zm00022ab224990, Zm00022ab225680, Zm00022ab227730, Zm00022ab228600, Zm00022ab229620, Zm00022ab229650, Zm00022ab229660, Zm00022ab229680, Zm00022ab242040, Zm00022ab242050, Zm00022ab242100, Zm00022ab242120, Zm00022ab244370, Zm00022ab255210, Zm00022ab258290, Zm00022ab264880, Zm00022ab269900, Zm00022ab281040, Zm00022ab285640, Zm00022ab286010, Zm00022ab287020, Zm00022ab287030, Zm00022ab291270, Zm00022ab296830, Zm00022ab296840, Zm00022ab303350, Zm00022ab303360, Zm00022ab303380, Zm00022ab303390, Zm00022ab310510, Zm00022ab321640, Zm00022ab321720, Zm00022ab323660, Zm00022ab327810, Zm00022ab331780, Zm00022ab334630, Zm00022ab334650, Zm00022ab334660, Zm00022ab334670, Zm00022ab334690, Zm00022ab334710, Zm00022ab336370, Zm00022ab336380, Zm00022ab336390, Zm00022ab336410, Zm00022ab338140, Zm00022ab338980, Zm00022ab339220, Zm00022ab339230, Zm00022ab344040, Zm00022ab346110, Zm00022ab346120, Zm00022ab347910, Zm00022ab351320, Zm00022ab354920, Zm00022ab356340, Zm00022ab360910, Zm00022ab362410, Zm00022ab387170, Zm00022ab392260, Zm00022ab395840, Zm00022ab395860, Zm00022ab398660, Zm00022ab400160, Zm00022ab404540, Zm00022ab408700, Zm00022ab412650, Zm00022ab416820, Zm00022ab418460, Zm00022ab423590, Zm00022ab423600, Zm00022ab423610, Zm00022ab423630, Zm00022ab423700, Zm00022ab423720, Zm00022ab423750, Zm00022ab423760, Zm00022ab423770, Zm00022ab427160, Zm00022ab428870, Zm00022ab432040, Zm00022ab437850, Zm00022ab441070, Zm00022ab442690, Zm00022ab442700, Zm00022ab443160, Zm00022ab443170, Zm00022ab443190, Zm00022ab445840, Zm00022ab445850, Zm00022ab445860, Zm00022ab445890, Zm00022ab446060, Zm00022ab447120, Zm00022ab449480, Zm00022ab449490, Zm00022ab449530, Zm00022ab452090
2. 4 coniferyl alcohol + dioxygen => 4 coniferyl alcohol radical + 2 H2O (EC 1.10.3.2; RXN-17351)
   enzyme: laccase, encoded by Zm00022ab012200, Zm00022ab013860, Zm00022ab115520, Zm00022ab116450, Zm00022ab128690, Zm00022ab149190, Zm00022ab149210, Zm00022ab149610, Zm00022ab149640, Zm00022ab149660, Zm00022ab150660, Zm00022ab166710, Zm00022ab167490, Zm00022ab170310, Zm00022ab196850, Zm00022ab197730, Zm00022ab259030, Zm00022ab294440, Zm00022ab303150, Zm00022ab316530, Zm00022ab373480, Zm00022ab374160, Zm00022ab414770, Zm00022ab438110, Zm00022ab457510
3. 2 coniferyl alcohol radical => (+)-pinoresinol (EC 1.10.3.-; RXN-8677)
   no enzyme is linked to this step in the database
   follows step 1
4. H+ + (+)-pinoresinol + NADPH => (+)-lariciresinol + NADP+ (EC 1.23.1.1; RXN-8678)
   enzyme: (+)-pinoresinol reductase, encoded by Zm00022ab139510, Zm00022ab174800, Zm00022ab345810
5. (+)-lariciresinol + NADPH + H+ => (-)-secoisolariciresinol + NADP+ (EC 1.23.1.2; RXN-8679)
   enzyme: (+)-lariciresinol reductase, encoded by Zm00022ab174800, Zm00022ab345810
6. (-)-secoisolariciresinol + NAD+ => H+ + (3R,4R)-3,4-bis(4-hydroxy-3-methoxybenzyl)tetrahydro-2-furanol + NADH (EC 1.1.1; RXN-8680)
   no enzyme is linked to this step in the database
7. (3R,4R)-3,4-bis(4-hydroxy-3-methoxybenzyl)tetrahydro-2-furanol + NAD+ => H+ + (-)-matairesinol + NADH (EC 1.1.1.-; RXN-8681)
   no enzyme is linked to this step in the database
8. 2 coniferyl alcohol radical => (-)-pinoresinol (RXN-17353)
   no enzyme is linked to this step in the database
   follows step 2, 1
9. (-)-pinoresinol + NADPH + H+ => (-)-lariciresinol + NADP+ (EC 1.23.1.3; RXN-8683)
   enzyme: (-)-pinoresinol reductase, encoded by Zm00022ab159840
10. (-)-lariciresinol + NADPH + H+ => (+)-secoisolariciresinol + NADP+ (EC 1.23.1.4; RXN-8684)
   enzyme: (-)-lariciresinol reductase, encoded by Zm00022ab139510

Genes (187): Zm00022ab001750, Zm00022ab004470, Zm00022ab009880, Zm00022ab009890, Zm00022ab009900, Zm00022ab017690, Zm00022ab017710, Zm00022ab017720, Zm00022ab017730, Zm00022ab017740, Zm00022ab020540, Zm00022ab021410, Zm00022ab021780, Zm00022ab023770, Zm00022ab026250, Zm00022ab026490, Zm00022ab037230, Zm00022ab043560, Zm00022ab043580, Zm00022ab043590, Zm00022ab047690, Zm00022ab058620, Zm00022ab058640, Zm00022ab068250, Zm00022ab068660, Zm00022ab076680, Zm00022ab076690, Zm00022ab076700, Zm00022ab076720, Zm00022ab080860, Zm00022ab083590, Zm00022ab089700, Zm00022ab096490, Zm00022ab103340, Zm00022ab111250, Zm00022ab111260, Zm00022ab111270, Zm00022ab112770, Zm00022ab112790, Zm00022ab119520, Zm00022ab129440, Zm00022ab129750, Zm00022ab131490, Zm00022ab131500, Zm00022ab131520, Zm00022ab132540, Zm00022ab132560, Zm00022ab140210, Zm00022ab141760, Zm00022ab141780, Zm00022ab152600, Zm00022ab158890, Zm00022ab170160, Zm00022ab182760, Zm00022ab182770, Zm00022ab197330, Zm00022ab197830, Zm00022ab207600, Zm00022ab210250, Zm00022ab216800, Zm00022ab224990, Zm00022ab225680, Zm00022ab227730, Zm00022ab228600, Zm00022ab229620, Zm00022ab229650, Zm00022ab229660, Zm00022ab229680, Zm00022ab242040, Zm00022ab242050, Zm00022ab242100, Zm00022ab242120, Zm00022ab244370, Zm00022ab255210, Zm00022ab258290, Zm00022ab264880, Zm00022ab269900, Zm00022ab281040, Zm00022ab285640, Zm00022ab286010, Zm00022ab287020, Zm00022ab287030, Zm00022ab291270, Zm00022ab296830, Zm00022ab296840, Zm00022ab303350, Zm00022ab303360, Zm00022ab303380, Zm00022ab303390, Zm00022ab310510, Zm00022ab321640, Zm00022ab321720, Zm00022ab323660, Zm00022ab327810, Zm00022ab331780, Zm00022ab334630, Zm00022ab334650, Zm00022ab334660, Zm00022ab334670, Zm00022ab334690, Zm00022ab334710, Zm00022ab336370, Zm00022ab336380, Zm00022ab336390, Zm00022ab336410, Zm00022ab338140, Zm00022ab338980, Zm00022ab339220, Zm00022ab339230, Zm00022ab344040, Zm00022ab346110, Zm00022ab346120, Zm00022ab347910, Zm00022ab351320, Zm00022ab354920, Zm00022ab356340, Zm00022ab360910, Zm00022ab362410, Zm00022ab387170, Zm00022ab392260, Zm00022ab395840, Zm00022ab395860, Zm00022ab398660, Zm00022ab400160, Zm00022ab404540, Zm00022ab408700, Zm00022ab412650, Zm00022ab416820, Zm00022ab418460, Zm00022ab423590, Zm00022ab423600, Zm00022ab423610, Zm00022ab423630, Zm00022ab423700, Zm00022ab423720, Zm00022ab423750, Zm00022ab423760, Zm00022ab423770, Zm00022ab427160, Zm00022ab428870, Zm00022ab432040, Zm00022ab437850, Zm00022ab441070, Zm00022ab442690, Zm00022ab442700, Zm00022ab443160, Zm00022ab443170, Zm00022ab443190, Zm00022ab445840, Zm00022ab445850, Zm00022ab445860, Zm00022ab445890, Zm00022ab446060, Zm00022ab447120, Zm00022ab449480, Zm00022ab449490, Zm00022ab449530, Zm00022ab452090, Zm00022ab012200, Zm00022ab013860, Zm00022ab115520, Zm00022ab116450, Zm00022ab128690, Zm00022ab149190, Zm00022ab149210, Zm00022ab149610, Zm00022ab149640, Zm00022ab149660, Zm00022ab150660, Zm00022ab166710, Zm00022ab167490, Zm00022ab170310, Zm00022ab196850, Zm00022ab197730, Zm00022ab259030, Zm00022ab294440, Zm00022ab303150, Zm00022ab316530, Zm00022ab373480, Zm00022ab374160, Zm00022ab414770, Zm00022ab438110, Zm00022ab457510, Zm00022ab139510, Zm00022ab174800, Zm00022ab345810, Zm00022ab159840

Identifier: PWY-5466
Pathway class: Lignan Biosynthesis
Linked pathways: (+)-pinoresinol -> sesamin biosynthesis; coniferyl alcohol -> phenylpropanoid biosynthesis
Evidence in the reference record: computational

Summary (from the reference record of this pathway):
General background: Lignans are a group of dimeric and/or oligomeric plant natural compounds of phenylpropanoid origin. They represent a structurally highly diverse compound class that is characterized by a 8,8'-linkage found in the C6-C3 dimers of coniferyl alcohol or other cinnamoyl alcohols although other interunit linkages (e.g. 8-5', 8-O-4) may also occur. Lignans and lignins are biosynthesized in two major branches which descend from the phenylpropanoid pathway. During the conquest of land this pathway has been substantially advanced with consequences for derivative biosyntheses such as for lignins/lignans, hydrolyzable and condensed tannins and flavonoids. Lignans are widespread among the plant kingdom but have not been found in aquatic plants such as algae indicating their crucial contribution to adaptation and fitness of terrestrial plants [PMID 11423139]. The structural biopolymers lignins and lignans accomplish different tasks in plants, lignins are involved in structural support and lignans have been attributed to protection and defense as their primary physiological functions. Taken together lignins and lignans count for about 30% of carbon in vascular plants. Beside their recognized functions as defense compounds in plants some lignans have attracted the attention of scientists because of their application in medicine and human health. Lignans possess most effective health protective and curative properties and have been employed as antioxidants [PMID 14995053], anti-carcinogenic agents [PMID 10800470] [PMID 16311631] and phytoestrogens [PMID 15377220]. Lignans can be subdivided into several structural subfamilies. The matairesinol pathway is an excellent example for a pathway that not only contains several types of lignans but also gives rise to other lignan subfamilies. (+)-pinoresinol (a furofuran) is sequentially converted to (+)-lariciresinol (a benzylaryltetrahydrofuran), (-)-secoisolariciresinol (a dibenzylbutane) and (-)-matairesinol (a dibenzylbutyrolactone) which is an intermediate in the biosynthetic route towards podophyllotoxin (an aryltetrahydronaphthalene) (compare 6-methoxypodophyllotoxin biosynthesis). About the pathway: Most lignans are optically active which results from the stereo-specific linkage that builds the various dimers. The unique protein that mediates the regio- and stereospecificity of bimolecular phenoxy radical coupling to generate oligomeric lignans and polymeric lignins has been identified and characterized [PMID 8994027]. It could be demonstrated that this protein forms a multigene family in plants [PMID 12359517] which are not limited to the formation of lignans but has been found to be involved in other biosyntheses of various phenolics employing corresponding radicals. The protein named 'dirigent protein' (DP) does not express any catalytic activity and serves only to bind and orientate the coniferyl alcohol-derived free radicals [PMID 10859176] [PMID 16023845]. The first step of the biosynthesis therefore includes two proteins, one enzyme which may be a unspecific oxidase and/or laccase and the dirigent protein mediating the radical-radical coupling with two coniferyl alcohol radical substrates [PMID 12135368] [PMID 14992596]. Two distinct enzyme classes of (+)-pinoresinol/(+)-lariciresinol reductase (PLR) have been identified that catalyze the second step in the matairesinol biosynthesis. Those enzymes are bifunctional and catalyze the enantioselective reduction of (+)-pinoresinol and (+)-lariciresinol towards (-)-secoisolaricinol as discovered in Forsythia [PMID 8910615] - left branch of the pathway- or engenders the formation of the opposite enantiomer (+)-secoisolariciresinol from (-)-pinoresinol and (-)-lariciresinol intermediates as demonstrated in western red cedar [PMID 9872995] - right branch of the pathway. Those enantiospecific enzymes have also been found in different species of the same genus [PMID 15949826]. Another bifunctional enzyme, i.e. (-)-secoisolariciresinol dehydrogenase (SDH) affords the formation of (-)-matairesinol [PMID 2037574] via the stable intermediate (-)-lactol [PMID 11278426]. The reaction mechanism was investigated in detail by means of the crystallized protein and it was shown that a catalytic triad with a strictly conserved tyrosine residue [PMID 15653677] was essential for catalytic activity [PMID 16493463].
